A KEGG organism pathway
Organism: Subtercola sp. PAMC28395 (Prokaryotes > Bacteria > Actinomycetota > Subtercola)
Genes are placed on KEGG's reference pathway by orthology. The organism may not use every step.

## Reactions
- N-Monomethyl-2-aminoethylphosphonate => Phosphonoacetaldehyde. N-Monomethyl-2-aminoethylphosphonate + Oxygen + H2O <=> Phosphonoacetaldehyde + Methylamine + Hydrogen peroxide (R13384, EC 1.5.3.27). Catalysed by 2-(methylaminoethyl)phosphonate oxidase: KPL76_03215.
- 2-Aminoethylphosphonate => Phosphonoacetaldehyde. 2-Aminoethylphosphonate + Oxygen + H2O <=> Phosphonoacetaldehyde + Ammonia + Hydrogen peroxide (R13389, EC 1.5.3.27). Catalysed by 2-(methylaminoethyl)phosphonate oxidase: KPL76_03215.

Name of this pathway: Phosphonate and phosphinate metabolism - Subtercola sp. PAMC28395
KEGG pathway subt00440
Class: Metabolism > Metabolism of other amino acids

Natural products containing carbon-phosphorous bonds, so-called C-P compounds, are derivatives of phosphonate and phosphinate with substitution of alkyl group for hydrogen of phosphorus-hydrogen bonds. C-P compounds have been found in many organisms, but only protists and bacteria, mostly Actinobacteria, have biosynthetic capacity. A common reaction in the biosynthetic pathway is C-P bond forming reaction from phosphoenolpyruvate (PEP) to phosphonopyruvate (PnPy) catalyzed by PEP phosphomutase. 2-Aminoethylphosphonate (AEP) is the most abundant C-P compound in the natural world. AEP derivatives include phosphonoprotein, phosphonoglycan, and phosphonolipid. Other known C-P compounds are bioactive substances used in medicine (antibiotics) and agriculture (herbicide) such as fosfomycin, FR-33289, rhizocticin, and bialaphos.
